Malonyl-CoA biosynthesis in Marinobacter lipolyticus SM19

Class: Lipid metabolism. Proteins placed by automatic annotation (unreviewed entries).

Sub-pathway: malonyl-CoA from acetyl-CoA
Step 1 of 1: biotin carboxylase (EC 6.3.4.14). Genes: MARLIPOL_04510 (R8B3X6), MARLIPOL_05010 (R8B475)
  N(6)-biotinyl-L-lysyl-[protein] + hydrogencarbonate + ATP = N(6)-carboxybiotinyl-L-lysyl-[protein] + ADP + phosphate + H(+) [RHEA:13501]
Step 1 of 1: acetyl-CoA carboxytransferase (EC 2.1.3.15). Genes: accA (MARLIPOL_16549, R8AXG5), accD (MARLIPOL_07924, R8B2A1)
  N(6)-carboxybiotinyl-L-lysyl-[protein] + acetyl-CoA = N(6)-biotinyl-L-lysyl-[protein] + malonyl-CoA [RHEA:54728]
